Alzheimer disease - Desmodus rotundus (common vampire bat)
KEGG pathway dro05010
Organism: Desmodus rotundus (common vampire bat) (Eukaryotes > Animals > Mammals > Chiroptera)
Genes are placed on KEGG's reference pathway by orthology. The organism may not use every step.
Class: Human Diseases > Neurodegenerative disease

## Interactions and regulation (reference wiring, genes placed by orthology)
  APP binds NAE1 and APBB1.
  APP inhibits GAPDH group (GAPDH, 112300915 [GAPDH], 112304834 [GAPDH], 112304977 [GAPDH], 112309911 [GAPDH], 112313136 [GAPDH], 112315864 [GAPDH], 112316500 [GAPDH], 112317239 [GAPDH], 112318647 [GAPDH], 112321514 [GAPDH], 112322594 [GAPDH], 112323174 [GAPDH], 112323175 [GAPDH]).
  MAPT inhibits ND1 group (ND1, ND2, ND3, ND4, ND4L, ND5, ND6, NDUFV1, NDUFV2, NDUFV3, NDUFA1, NDUFA2, NDUFA3, COXFA4L2, COXFA4, NDUFA5, NDUFA6, NDUFA7, NDUFA8, NDUFA9, NDUFA10, NDUFAB1, NDUFA11, NDUFA12, NDUFA13, NDUFB1, NDUFB2, NDUFB3, NDUFB4, NDUFB5, NDUFB6, NDUFB7, NDUFB8, NDUFB9, NDUFB10, NDUFB11, NDUFS1, NDUFS2, NDUFS3, NDUFS4, NDUFS5, NDUFS6, NDUFS7, NDUFS8, NDUFC1, NDUFC2, 112303408 [NDUFA1], 112305021 [NDUFA3]).
  Manganese(2+) inhibits SDHA group (SDHA, SDHB, SDHC, SDHD, 112319551 [SDHD]).
  RTN3/RTN4 inhibits BACE1/BACE2.
  Hg inhibits MME.
  The complex of APOE + LPL activates LRP1.
  Amyloid beta protein 40/Amyloid beta protein 42 activates PPID.
  Amyloid beta protein 40/Amyloid beta protein 42 inhibits COX3 group (COX3, COX1, COX2, COX4I1, COX4I2, COX5A, COX5B, COX6A2, COX6A1, COX6B2, COX6B1, COX6C, COX7A2L, COX7A2, COX7B2, COX7B, COX7C, COX8A, 112303723 [COX6B], 112318743 [COX6B], 112320945 [COX6B], 112304781 [COX6C], 112320156 [COX7A]) and HSD17B10.
  PPID activates VDAC1 group (VDAC1, VDAC2, VDAC3, SLC25A4, SLC25A5, SLC25A31, SLC25A6, PPIF, 112303041 [VDAC2], 112301943 [SLC25A4S]).
  CYCS/112320658 [CYC]/112322221 [CYC] activates CASP9.
  CASP9 activates CASP3.
  APAF1 activates CASP9.
  Amyloid beta protein 40/Amyloid beta protein 42 activates FAS/TNFRSF1A, CHRM1 group (CHRM1, CHRM3, CHRM5, GRM5), AGER, GRIN1 group (GRIN1, GRIN2A, GRIN2B, GRIN2C, GRIN2D), CACNA1C group (CACNA1C, CACNA1D, CACNA1F, CACNA1S) and 112306123 [CHRNA7].
  Amyloid beta protein 40/Amyloid beta protein 42 indirectly activates DKK1/DKK2.
  CHRM1 group activates 112300359 [GNAQ].
  112300359 [GNAQ] activates PLCB4 group (PLCB4, PLCB1, PLCB2, PLCB3).
  PLCB4 group activates D-myo-Inositol 1,4,5-trisphosphate.
  D-myo-Inositol 1,4,5-trisphosphate activates ITPR1/ITPR2/ITPR3.
  FAS/TNFRSF1A activates FADD.
  FADD activates CASP8.
  CASP8 activates BID and CASP3.
  DKK1/DKK2 inhibits WNT1 group (WNT1, WNT2, WNT2B, WNT3A, WNT3, WNT4, WNT5B, WNT5A, WNT6, WNT7A, WNT7B, WNT8B, WNT8A, WNT9A, WNT9B, WNT10A, WNT10B, WNT11, WNT16).
  WNT1 group activates the complex of LRP5/LRP6 + FZD7 group (FZD7, FZD1, FZD2, FZD3, FZD4, FZD5, FZD8, FZD6, FZD10, FZD9, 112319832 [FZD1_7]).
  The complex of LRP5/LRP6 + FZD7 group activates DVL1/DVL3/DVL2.
  DVL1/DVL3/DVL2 inhibits GSK3B.
  GSK3B activates MAPT by phosphorylation.
  GSK3B inhibits CTNNB1 by phosphorylation.
  MAPT inhibits TUBA4A group (TUBA4A, TUBA8, TUBA1B, TUBAL3, 112301743 [TUBA], 112301806 [TUBA], 112307926 [TUBA], 112318375 [TUBA], 112318638 [TUBA]) and TUBB3 group (TUBB3, TUBB2B, TUBB2A, TUBB, TUBB1, TUBB4B, TUBB4A, TUBB6).
  AGER activates NOX1/CYBB/NOX4 and HRAS group (HRAS, KRAS, NRAS, 112304041 [KRAS]).
  HRAS group activates ARAF/BRAF/RAF1.
  ARAF/BRAF/RAF1 activates MAP2K1/MAP2K2 by phosphorylation.
  MAP2K1/MAP2K2 activates MAPK1/MAPK3 by phosphorylation.
  NOX1/CYBB/NOX4 activates Superoxide.
  Superoxide activates RELA/NFKB1.
  RELA/NFKB1 induces expression of NOS2, PTGS2, TNF, IL6, IL1A/IL1B and CSF1.
  Calcium cation activates PPP3CC group (PPP3CC, PPP3CB, PPP3CA, PPP3R1, PPP3R2), NOS1, CAPN1/CAPN2 and CALM2 group (CALM2, CALML6, CALM1, CALML4, CALM3, CALML3, 112301078 [CALM], 112321120 [CALM]).
  Calcium cation indirectly activates MAPK1/MAPK3.
  MAPK1/MAPK3 activates CASP3.
  CALM2 group activates PPP3CC group.
  PPP3CC group activates BAD by dephosphorylation.
  PPP3CC group activates GSK3B.
  GSK3B activates ARAF/BRAF/RAF1 and MAP2K1/MAP2K2 by phosphorylation.
  NOS1 activates Nitric oxide.
  CAPN1/CAPN2 activates CDK5R1.
  PSEN1/PSEN2 activates RYR3 and ITPR1/ITPR2/ITPR3.
  PSEN1/PSEN2 inhibits EIF2AK3 and ERN1.
  PSEN1/PSEN2 indirectly inhibits ATF6.
  EIF2AK3 activates EIF2S1.
  EIF2S1 activates ATF4.
  ATF4 induces expression of DDIT3.
  ERN1 activates XBP1.
  ERN1 binds TRAF2.
  TRAF2 activates MAP3K5.
  MAP3K5 activates MAP2K7 by phosphorylation.
  MAP2K7 activates MAPK9/MAPK8/MAPK10 by phosphorylation.
  ATF6 induces expression of XBP1 and DDIT3.
  Amyloid beta protein 40/Amyloid beta protein 42 inhibits the complex of PSMA6 group (PSMA6, PSMA2, PSMA4, PSMA7, PSMA8, PSMA5, PSMA1, PSMA3, PSMB6, PSMB7, PSMB3, PSMB2, PSMB5, PSMB1, PSMB4) + PSMC2 group (PSMC2, PSMC1, PSMC4, PSMC6, PSMC3, PSMC5, PSMD2, PSMD1, PSMD3, PSMD9, PSMD12, PSMD11, PSMD6, PSMD7, PSMD13, PSMD4, PSMD14, PSMD8, ADRM1, SEM1, 112321353 [PSMD13]).
  112314270 [CASP12] activates CASP3.
  Zinc cation activates GSK3B.
  Amyloid beta protein 40/Amyloid beta protein 42 activates MAP3K5.
  Fe2+ activates CDK5.
  CDK5 activates GSK3B.
  CDK5 activates MAPT by phosphorylation.
  CDK5R1 activates MAPT by phosphorylation.
  CASP3 activates MAPT.
  CASP7 activates MAPT.
  PSEN1 activates GSK3B.
  GSK3B inhibits KIF5C group (KIF5C, KIF5B, KIF5A, KLC4, KLC1, KLC3, KLC2) by phosphorylation.
  [Protein]-N(epsilon)-(carboxymethyl)lysine/[Protein]-N(epsilon)-(carboxyethyl)lysine/[Protein]-pyrraline activates AGER.
  AMBRA1 activates BECN1/BECN2 by phosphorylation.
  TNF activates TNFRSF1A.
  INSR activates IRS1/IRS2/IRS4 by phosphorylation.
  IRS1/IRS2/IRS4 activates PIK3CD group (PIK3CD, PIK3CA, PIK3CB, PIK3R2, PIK3R3, PIK3R1).
  PIK3CD group activates Phosphatidylinositol-3,4,5-trisphosphate.
  Phosphatidylinositol-3,4,5-trisphosphate activates AKT1/AKT3/AKT2.
  EIF2AK2 inhibits IRS1/IRS2/IRS4 by phosphorylation.
  MAPK9/MAPK8/MAPK10 inhibits IRS1/IRS2/IRS4 by phosphorylation.
  CHUK/IKBKB/IKBKG inhibits IRS1/IRS2/IRS4 by phosphorylation.
  MTOR inhibits the complex of ULK1/ULK2 + ATG13 + RB1CC1 + ATG101 by phosphorylation.
  The complex of BECN1/BECN2 + PIK3R4 + PIK3C3 + ATG14 + NRBF2 activates 1-Phosphatidyl-1D-myo-inositol 3-phosphate.
  1-Phosphatidyl-1D-myo-inositol 3-phosphate activates WIPI1/WIPI2.
  ATG2B/ATG2A binds WIPI1/WIPI2.

## Genes
  112300915: glyceraldehyde-3-phosphate dehydrogenase-like [K00134; EC 1.2.1.12]
  112304834: glyceraldehyde-3-phosphate dehydrogenase-like isoform X1 [K00134; EC 1.2.1.12]
  112304977: glyceraldehyde-3-phosphate dehydrogenase-like [K00134; EC 1.2.1.12]
  112309911: LOW QUALITY PROTEIN: glyceraldehyde-3-phosphate dehydrogenase-like [K00134; EC 1.2.1.12]
  112313136: LOW QUALITY PROTEIN: glyceraldehyde-3-phosphate dehydrogenase-like [K00134; EC 1.2.1.12]
  112315864: glyceraldehyde-3-phosphate dehydrogenase-like [K00134; EC 1.2.1.12]
  112316500: LOW QUALITY PROTEIN: glyceraldehyde-3-phosphate dehydrogenase-like [K00134; EC 1.2.1.12]
  112317239: glyceraldehyde-3-phosphate dehydrogenase-like [K00134; EC 1.2.1.12]
  112318647: LOW QUALITY PROTEIN: glyceraldehyde-3-phosphate dehydrogenase-like [K00134; EC 1.2.1.12]
  112321514: glyceraldehyde-3-phosphate dehydrogenase-like [K00134; EC 1.2.1.12]
  GAPDH (112321904): glyceraldehyde-3-phosphate dehydrogenase [K00134; EC 1.2.1.12]
  112322594: LOW QUALITY PROTEIN: glyceraldehyde-3-phosphate dehydrogenase-like [K00134; EC 1.2.1.12]
  112323174: LOW QUALITY PROTEIN: glyceraldehyde-3-phosphate dehydrogenase-like [K00134; EC 1.2.1.12]
  112323175: LOW QUALITY PROTEIN: glyceraldehyde-3-phosphate dehydrogenase-like [K00134; EC 1.2.1.12]
  WNT2 (112300214): protein Wnt-2 [K00182]
  WNT2B (112314027): protein Wnt-2b [K00182]
  SDHA (112321014): succinate dehydrogenase [ubiquinone] flavoprotein subunit, mitochondrial [K00234; EC 1.3.5.1]
  SDHB (112299141): succinate dehydrogenase [ubiquinone] iron-sulfur subunit, mitochondrial [K00235; EC 1.3.5.1]
  SDHC (112298888): succinate dehydrogenase cytochrome b560 subunit, mitochondrial [K00236]
  SDHD (112314355): succinate dehydrogenase [ubiquinone] cytochrome b small subunit, mitochondrial [K00237]
  112319551: succinate dehydrogenase [ubiquinone] cytochrome b small subunit, mitochondrial-like [K00237]
  WNT3A (112304943): protein Wnt-3a [K00312]
  WNT3 (112316534): proto-oncogene Wnt-3 [K00312]
  WNT4 (112299558): protein Wnt-4 [K00408]
  UQCRFS1 (112296783): cytochrome b-c1 complex subunit Rieske, mitochondrial [K00411; EC 7.1.1.8]
  CYTB (17046636): cytochrome b [K00412]
  CYC1 (112315682): cytochrome c1, heme protein, mitochondrial [K00413]
  UQCRC1 (112309855): cytochrome b-c1 complex subunit 1, mitochondrial isoform X1 [K00414]
  UQCRC2 (112304767): cytochrome b-c1 complex subunit 2, mitochondrial [K00415]
  UQCRH (112314624): cytochrome b-c1 complex subunit 6, mitochondrial isoform X1 [K00416]
  UQCRB (112315581): cytochrome b-c1 complex subunit 7 [K00417]
  UQCRQ (112318142): cytochrome b-c1 complex subunit 8 [K00418]
  UQCR10 (112310709): cytochrome b-c1 complex subunit 9 [K00419]
  UQCR11 (112312414): cytochrome b-c1 complex subunit 10 [K00420]
  WNT5B (112300408): protein Wnt-5b [K00444]
  WNT5A (112301279): protein Wnt-5a isoform X1 [K00444]
  WNT6 (112308052): protein Wnt-6 [K00445]
  WNT7A (112320683): protein Wnt-7a [K00572]
  WNT7B (112322077): protein Wnt-7b [K00572]
  WNT8B (112300327): protein Wnt-8b [K00714]
  WNT8A (112318177): protein Wnt-8a [K00714]
  PIK3C3 (112322978): phosphatidylinositol 3-kinase catalytic subunit type 3 [K00914; EC 2.7.1.137]
  PIK3CD (112299448): phosphatidylinositol 4,5-bisphosphate 3-kinase catalytic subunit delta isoform [K00922; EC 2.7.1.153]
  PIK3CA (112307667): phosphatidylinositol 4,5-bisphosphate 3-kinase catalytic subunit alpha isoform [K00922; EC 2.7.1.153]
  PIK3CB (112310002): phosphatidylinositol 4,5-bisphosphate 3-kinase catalytic subunit beta isoform isoform X1 [K00922; EC 2.7.1.153]
  LPL (112305220): lipoprotein lipase isoform X1 [K01059; EC 3.1.1.34]
  WNT9A (112304972): protein Wnt-9a [K01064]
  WNT9B (112316510): protein Wnt-9b [K01064]
  WNT10A (112308080): protein Wnt-10a [K01357]
  WNT10B (112318480): protein Wnt-10b [K01357]
  CAPN1 (112317121): calpain-1 catalytic subunit [K01367; EC 3.4.22.52]
  WNT11 (112315988): protein Wnt-11 [K01384]
  MME (112306866): neprilysin [K01389; EC 3.4.24.11]
  IDE (112307411): insulin-degrading enzyme isoform X1 [K01408; EC 3.4.24.56]
  WNT16 (112299924): protein Wnt-16 [K01558]
  APAF1 (112321814): apoptotic protease-activating factor 1 [K02084]
  APC (112307214): adenomatous polyposis coli protein isoform X1 [K02085]
  APC2 (112312489): adenomatous polyposis coli protein 2 [K02085]
  CDK5 (112308285): cyclin-dependent-like kinase 5 [K02090; EC 2.7.11.22]
  CTNNB1 (112309496): catenin beta-1 [K02105]
  ATP8 (17046642): ATP synthase F0 subunit 8 [K02125]
  ATP6 (17046618): ATP synthase F0 subunit 6 [K02126]
  ATP5PB (112313721): ATP synthase F(0) complex subunit B1, mitochondrial [K02127]
  ATP5MC3 (112305812): ATP synthase F(0) complex subunit C3, mitochondrial [K02128]
  112309410: ATP synthase F(0) complex subunit C2, mitochondrial [K02128]
  ATP5MC1 (112316280): ATP synthase F(0) complex subunit C1, mitochondrial [K02128]
  ATP5MC2 (112318265): ATP synthase F(0) complex subunit C2, mitochondrial [K02128]
  ATP5PF (112306721): ATP synthase-coupling factor 6, mitochondrial [K02131]
  ATP5F1A (112322763): LOW QUALITY PROTEIN: ATP synthase subunit alpha, mitochondrial [K02132]
  ATP5F1B (112319107): ATP synthase subunit beta, mitochondrial [K02133; EC 7.1.2.2]
  ATP5F1D (112312379): ATP synthase subunit delta, mitochondrial [K02134]
  112300834: ATP synthase subunit epsilon, mitochondrial-like [K02135]
  112300842: ATP synthase subunit epsilon, mitochondrial-like [K02135]
  ATP5F1E (112303928): ATP synthase subunit epsilon, mitochondrial [K02135]
  ATP5F1C (112322744): ATP synthase subunit gamma, mitochondrial [K02136]
  ATP5PO (112305628): ATP synthase subunit O, mitochondrial [K02137]
  ATP5PD (112298792): ATP synthase subunit d, mitochondrial [K02138]
  AXIN1 (112298256): axin-1 isoform X1 [K02157]
  BAD (112317275): bcl2-associated agonist of cell death [K02158]
  DKK1 (112307401): dickkopf 1/2/4 [K02165]
  DKK2 (112321468): dickkopf 1/2/4 [K02165]
  CALM2 (112297939): calmodulin-2 [K02183]
  CALML6 (112299615): calmodulin-like protein 6 [K02183]
  112301078: calmodulin-beta-like [K02183]
  CALM1 (112311250): calmodulin-1 [K02183]
  CALML4 (112311702): LOW QUALITY PROTEIN: calmodulin-like protein 4 [K02183]
  CALM3 (112312926): calmodulin-3 [K02183]
  112321120: calmodulin-like [K02183]
  CALML3 (112322988): calmodulin-like protein 3 [K02183]
  CASP3 (112306749): caspase-3 isoform X1 [K02187; EC 3.4.22.56]
  FZD2 (112298874): frizzled-2 [K02235]
  COX1 (17046649): cytochrome c oxidase subunit I [K02256; EC 7.1.1.9]
  COX2 (17046633): cytochrome c oxidase subunit II [K02261]
  COX3 (17046617): cytochrome c oxidase subunit III [K02262]
  COX4I1 (112300797): cytochrome c oxidase subunit 4 isoform 1, mitochondrial [K02263]
  COX4I2 (112304202): cytochrome c oxidase subunit 4 isoform 2, mitochondrial [K02263]
  COX5A (112301898): cytochrome c oxidase subunit 5A, mitochondrial [K02264]
  COX5B (112315210): cytochrome c oxidase subunit 5B, mitochondrial [K02265]
  COX6A2 (112304878): cytochrome c oxidase subunit 6A2, mitochondrial [K02266]
  COX6A1 (112310631): cytochrome c oxidase subunit 6A1, mitochondrial [K02266]
  112303723: cytochrome c oxidase subunit 6B1-like [K02267]
  COX6B2 (112313525): cytochrome c oxidase subunit 6B2 [K02267]
  112318743: cytochrome c oxidase subunit 6B1-like [K02267]
  COX6B1 (112320116): cytochrome c oxidase subunit 6B1 [K02267]
  112320945: cytochrome c oxidase subunit 6B1-like [K02267]
  112304781: cytochrome c oxidase subunit 6C-like [K02268]
  COX6C (112315524): cytochrome c oxidase subunit 6C [K02268]
  COX7A2L (112297964): cytochrome c oxidase subunit 7A-related protein, mitochondrial [K02270]
  COX7A2 (112319300): cytochrome c oxidase subunit 7A2, mitochondrial [K02270]
  112320156: cytochrome c oxidase subunit 7A1, mitochondrial isoform X1 [K02270]
  COX7B2 (112316645): cytochrome c oxidase subunit 7B2, mitochondrial [K02271]
  COX7B (112317931): cytochrome c oxidase subunit 7B, mitochondrial [K02271]
  COX7C (112307507): LOW QUALITY PROTEIN: cytochrome c oxidase subunit 7C, mitochondrial [K02272]
  COX8A (112317280): cytochrome c oxidase subunit 8A, mitochondrial [K02273]
  FZD3 (112312643): frizzled-3 [K02329]
  DVL1 (112299028): segment polarity protein dishevelled homolog DVL-1 isoform X1 [K02353]
  DVL3 (112307915): segment polarity protein dishevelled homolog DVL-3 [K02353]
  DVL2 (112308629): segment polarity protein dishevelled homolog DVL-2 [K02353]
  FZD4 (112316049): frizzled-4 isoform X1 [K02354]
  FADD (112317320): FAS-associated death domain protein [K02373]
  FZD5 (112307880): frizzled-5 [K02375]
  FZD8 (112317861): frizzled-8 [K02375]
  FZD6 (112315458): frizzled-6 [K02376]
  FZD7 (112308037): frizzled-7 [K02432]
  112319832: frizzled-1 [K02432]
  FZD1 (112319843): LOW QUALITY PROTEIN: frizzled-1-like [K02432]
  NFKB1 (112317867): nuclear factor NF-kappa-B p105 subunit isoform X1 [K02580]
  PIK3R2 (112305224): phosphatidylinositol 3-kinase regulatory subunit beta [K02649]
  PIK3R3 (112314466): phosphoinositide-3-kinase regulatory subunit alpha/beta/delta [K02649]
  PIK3R1 (112321016): phosphatidylinositol 3-kinase regulatory subunit alpha isoform X1 [K02649]
  PSMA1 (112303431): proteasome subunit alpha type-1 [K02725; EC 3.4.25.1]
  PSMA2 (112302715): proteasome subunit alpha type-2 [K02726; EC 3.4.25.1]
  PSMA3 (112311343): proteasome subunit alpha type-3 isoform X1 [K02727; EC 3.4.25.1]
  PSMA4 (112306047): proteasome subunit alpha type-4 [K02728; EC 3.4.25.1]
  PSMA5 (112314015): proteasome subunit alpha type-5 [K02729; EC 3.4.25.1]
  PSMA6 (112296520): LOW QUALITY PROTEIN: proteasome subunit alpha type-6 [K02730; EC 3.4.25.1]
  PSMA7 (112303886): proteasome subunit alpha type-7 [K02731; EC 3.4.25.1]
  PSMA8 (112322942): proteasome subunit alpha type-7-like [K02731; EC 3.4.25.1]
  PSMB1 (112297308): proteasome subunit beta type-1 [K02732; EC 3.4.25.1]
  PSMB2 (112299348): proteasome subunit beta type-2 [K02734; EC 3.4.25.1]
  PSMB3 (112316536): proteasome subunit beta type-3 [K02735; EC 3.4.25.1]
  PSMB4 (112314197): proteasome subunit beta type-4 [K02736; EC 3.4.25.1]
  PSMB5 (112301454): proteasome subunit beta type-5 [K02737; EC 3.4.25.1]
  PSMB6 (112308535): proteasome subunit beta type-6 [K02738; EC 3.4.25.1]
  PSMB7 (112306265): proteasome subunit beta type-7 [K02739; EC 3.4.25.1]
  HRAS (112317099): GTPase HRas isoform X1 [K02833]
  FZD10 (112310340): frizzled-10 [K02842]
  FZD9 (112314758): frizzled-9 [K02842]
  PSMD2 (112307999): 26S proteasome non-ATPase regulatory subunit 2 [K03028]
  PSMD4 (112314086): 26S proteasome non-ATPase regulatory subunit 4 isoform X1 [K03029]
  PSMD14 (112322238): 26S proteasome non-ATPase regulatory subunit 14 [K03030]
  PSMD8 (112320217): 26S proteasome non-ATPase regulatory subunit 8 [K03031]
  PSMD1 (112307664): 26S proteasome non-ATPase regulatory subunit 1 [K03032]
  PSMD3 (112316357): 26S proteasome non-ATPase regulatory subunit 3 [K03033]
  PSMD12 (112316281): 26S proteasome non-ATPase regulatory subunit 12 [K03035]
  PSMD11 (112308494): 26S proteasome non-ATPase regulatory subunit 11 [K03036]
  PSMD6 (112301262): 26S proteasome non-ATPase regulatory subunit 6 [K03037]
  PSMD7 (112300781): 26S proteasome non-ATPase regulatory subunit 7 [K03038]
  PSMD13 (112317219): 26S proteasome non-ATPase regulatory subunit 13 [K03039]
  112321353: LOW QUALITY PROTEIN: 26S proteasome non-ATPase regulatory subunit 13-like [K03039]
  PSMC2 (112303293): LOW QUALITY PROTEIN: 26S proteasome regulatory subunit 7 [K03061]
  PSMC1 (112311308): 26S proteasome regulatory subunit 4 [K03062]
  PSMC4 (112320204): 26S proteasome regulatory subunit 6B [K03063]
  PSMC6 (112311346): 26S proteasome regulatory subunit 10B [K03064]
  PSMC3 (112303423): 26S proteasome regulatory subunit 6A isoform X1 [K03065]
  PSMC5 (112316274): 26S proteasome regulatory subunit 8 isoform X1 [K03066]
  LRP5 (112317031): low density lipoprotein receptor-related protein 5/6 [K03068]
  LRP6 (112318564): low density lipoprotein receptor-related protein 5/6 [K03068]
  GSK3B (112320540): glycogen synthase kinase-3 beta isoform X1 [K03083; EC 2.7.11.26]
  CSNK2A2 (112296650): casein kinase II subunit alpha' [K03097; EC 2.7.11.1]
  CSNK2A1 (112303577): casein kinase II subunit alpha [K03097; EC 2.7.11.1]
  CSNK2B (112302356): casein kinase II subunit beta [K03115]
  TNF (112302067): tumor necrosis factor isoform X1 [K03156]
  TNFRSF1A (112321955): tumor necrosis factor receptor superfamily member 1A [K03158]
  TRAF2 (112306448): TNF receptor-associated factor 2 [K03173; EC 2.3.2.27]
  WNT1 (112318261): LOW QUALITY PROTEIN: proto-oncogene Wnt-1 [K03209]
  EIF2S1 (112311304): eukaryotic translation initiation factor 2 subunit 1 [K03237]
  CAPN2 (112318759): calpain-2 catalytic subunit [K03853; EC 3.4.22.53]
  ND1 (17046640): NADH dehydrogenase subunit 1 [K03878; EC 7.1.1.2]
  ND2 (17046643): NADH dehydrogenase subunit 2 [K03879; EC 7.1.1.2]
  ND3 (17046637): NADH dehydrogenase subunit 3 [K03880; EC 7.1.1.2]
  ND4 (17046627): NADH dehydrogenase subunit 4 [K03881; EC 7.1.1.2]
  ND4L (17046631): NADH dehydrogenase subunit 4L [K03882; EC 7.1.1.2]
  ND5 (17046641): NADH dehydrogenase subunit 5 [K03883; EC 7.1.1.2]
  ND6 (17046628): NADH dehydrogenase subunit 6 [K03884; EC 7.1.1.2]
  NDUFS1 (112307774): NADH-ubiquinone oxidoreductase 75 kDa subunit, mitochondrial [K03934; EC 7.1.1.2]
  NDUFS2 (112298899): NADH dehydrogenase [ubiquinone] iron-sulfur protein 2, mitochondrial [K03935; EC 7.1.1.2]
  NDUFS3 (112303379): NADH dehydrogenase [ubiquinone] iron-sulfur protein 3, mitochondrial [K03936; EC 7.1.1.2]
  NDUFS4 (112315253): NADH dehydrogenase [ubiquinone] iron-sulfur protein 4, mitochondrial [K03937]
  NDUFS5 (112299378): NADH dehydrogenase [ubiquinone] iron-sulfur protein 5 [K03938]
  NDUFS6 (112321034): NADH dehydrogenase [ubiquinone] iron-sulfur protein 6, mitochondrial [K03939]
  NDUFS7 (112312661): NADH dehydrogenase [ubiquinone] iron-sulfur protein 7, mitochondrial [K03940; EC 7.1.1.2]
  NDUFS8 (112317128): NADH dehydrogenase [ubiquinone] iron-sulfur protein 8, mitochondrial [K03941; EC 7.1.1.2]
  NDUFV1 (112317410): NADH dehydrogenase [ubiquinone] flavoprotein 1, mitochondrial [K03942; EC 7.1.1.2]
  NDUFV2 (112322679): NADH dehydrogenase [ubiquinone] flavoprotein 2, mitochondrial [K03943; EC 7.1.1.2]
  NDUFV3 (112306093): NADH dehydrogenase [ubiquinone] flavoprotein 3, mitochondrial isoform X1 [K03944]
  112303408: NADH dehydrogenase [ubiquinone] 1 alpha subcomplex subunit 1-like [K03945]
  NDUFA1 (112310507): NADH dehydrogenase [ubiquinone] 1 alpha subcomplex subunit 1 [K03945]
  NDUFA2 (112318106): NADH dehydrogenase [ubiquinone] 1 alpha subcomplex subunit 2 [K03946]
  112305021: NADH dehydrogenase [ubiquinone] 1 alpha subcomplex subunit 3-like [K03947]
  NDUFA3 (112321282): NADH dehydrogenase [ubiquinone] 1 alpha subcomplex subunit 3 [K03947]
  COXFA4L2 (112319170): NADH dehydrogenase [ubiquinone] 1 alpha subcomplex subunit 4-like 2 [K03948]
  COXFA4 (112319834): cytochrome c oxidase subunit NDUFA4 [K03948]
  NDUFA5 (112299939): LOW QUALITY PROTEIN: NADH dehydrogenase [ubiquinone] 1 alpha subcomplex subunit 5 [K03949]
  NDUFA6 (112321783): NADH dehydrogenase [ubiquinone] 1 alpha subcomplex subunit 6 [K03950]
  NDUFA7 (112305159): NADH dehydrogenase [ubiquinone] 1 alpha subcomplex subunit 7 [K03951]
  NDUFA8 (112306425): NADH dehydrogenase [ubiquinone] 1 alpha subcomplex subunit 8 [K03952]
  NDUFA9 (112313094): NADH dehydrogenase [ubiquinone] 1 alpha subcomplex subunit 9, mitochondrial [K03953]
  NDUFA10 (112307837): NADH dehydrogenase [ubiquinone] 1 alpha subcomplex subunit 10, mitochondrial [K03954]
  NDUFAB1 (112304755): acyl carrier protein, mitochondrial [K03955]
  NDUFA11 (112312492): NADH dehydrogenase [ubiquinone] 1 alpha subcomplex subunit 11 [K03956]
  NDUFB1 (112311794): NADH dehydrogenase [ubiquinone] 1 beta subcomplex subunit 1 [K03957]
  NDUFB2 (112299902): NADH dehydrogenase [ubiquinone] 1 beta subcomplex subunit 2, mitochondrial [K03958]
  NDUFB3 (112307804): NADH dehydrogenase [ubiquinone] 1 beta subcomplex subunit 3 [K03959]
  NDUFB4 (112320640): NADH dehydrogenase [ubiquinone] 1 beta subcomplex subunit 4 [K03960]
  NDUFB5 (112307720): NADH dehydrogenase [ubiquinone] 1 beta subcomplex subunit 5, mitochondrial [K03961]
  NDUFB6 (112304586): NADH dehydrogenase [ubiquinone] 1 beta subcomplex subunit 6 [K03962]
  NDUFB7 (112301387): NADH dehydrogenase [ubiquinone] 1 beta subcomplex subunit 7 [K03963]
  NDUFB8 (112300388): NADH dehydrogenase [ubiquinone] 1 beta subcomplex subunit 8, mitochondrial isoform X1 [K03964]
  NDUFB9 (112315325): NADH dehydrogenase [ubiquinone] 1 beta subcomplex subunit 9 [K03965]
  NDUFB10 (112298294): NADH dehydrogenase [ubiquinone] 1 beta subcomplex subunit 10 [K03966]
  NDUFC1 (112312496): NADH dehydrogenase [ubiquinone] 1 subunit C1, mitochondrial [K03967]
  NDUFC2 (112316078): NADH dehydrogenase [ubiquinone] 1 subunit C2 [K03968]
  CHRM1 (112317249): muscarinic acetylcholine receptor M1 [K04129]
  CHRM3 (112305954): muscarinic acetylcholine receptor M3 [K04131]
  CHRM5 (112311842): muscarinic acetylcholine receptor M5 [K04133]
  PPP3CC (112305248): serine/threonine-protein phosphatase 2B catalytic subunit gamma isoform isoform X1 [K04348; EC 3.1.3.16]
  PPP3CB (112305449): serine/threonine-protein phosphatase 2B catalytic subunit beta isoform isoform X1 [K04348; EC 3.1.3.16]
  PPP3CA (112317863): serine/threonine-protein phosphatase 2B catalytic subunit alpha isoform [K04348; EC 3.1.3.16]
  BRAF (112299790): serine/threonine-protein kinase B-raf [K04365; EC 2.7.11.1]
  RAF1 (112301126): RAF proto-oncogene serine/threonine-protein kinase isoform X1 [K04366; EC 2.7.11.1]
  MAP2K1 (112311345): dual specificity mitogen-activated protein kinase kinase 1 [K04368; EC 2.7.12.2]
  MAP2K2 (112312483): dual specificity mitogen-activated protein kinase kinase 2 [K04369; EC 2.7.12.2]
  MAPK1 (112301746): mitogen-activated protein kinase 1 [K04371; EC 2.7.11.24]
  MAPK3 (112304801): mitogen-activated protein kinase 3 [K04371; EC 2.7.11.24]
  ATF4 (112321682): cyclic AMP-dependent transcription factor ATF-4 [K04374]
  MAPT (112316173): microtubule-associated protein tau isoform X1 [K04380]
  IL1A (112303128): interleukin-1 alpha [K04383]
  AXIN2 (112316324): axin-2 isoform X1 [K04385]
  FAS (112307358): tumor necrosis factor receptor superfamily member 6 [K04390]
  CASP7 (112300184): caspase-7 [K04397; EC 3.4.22.60]
  CASP8 (112307787): caspase-8 [K04398; EC 3.4.22.61]
  CASP9 (112299456): caspase-9 [K04399; EC 3.4.22.62]
  MAP3K5 (112297079): mitogen-activated protein kinase kinase kinase 5 [K04426; EC 2.7.11.25]
  MAP2K7 (112305131): dual specificity mitogen-activated protein kinase kinase 7 isoform X1 [K04431; EC 2.7.12.2]
  MAPK9 (112296379): mitogen-activated protein kinase 9 isoform X1 [K04440; EC 2.7.11.24]
  MAPK8 (112305558): mitogen-activated protein kinase 8 isoform X1 [K04440; EC 2.7.11.24]
  MAPK10 (112317841): mitogen-activated protein kinase 10 isoform X1 [K04440; EC 2.7.11.24]
  DDIT3 (112319047): DNA damage-inducible transcript 3 protein [K04452]
  AKT1 (112311458): RAC-alpha serine/threonine-protein kinase isoform X1 [K04456; EC 2.7.11.1]
  AKT3 (112318919): RAC-gamma serine/threonine-protein kinase [K04456; EC 2.7.11.1]
  AKT2 (112320130): RAC-beta serine/threonine-protein kinase [K04456; EC 2.7.11.1]
  CHUK (112300474): LOW QUALITY PROTEIN: inhibitor of nuclear factor kappa-B kinase subunit alpha [K04467; EC 2.7.11.10]
  PSEN1 (112311152): presenilin-1 isoform X1 [K04505; EC 3.4.23.-]
  IL1B (112302944): interleukin-1 beta [K04519]
  APP (112306663): amyloid-beta A4 protein isoform X1 [K04520]
  BACE1 (112314176): beta-secretase 1 isoform X1 [K04521; EC 3.4.23.46]
  PSEN2 (112318833): presenilin-2 [K04522; EC 3.4.23.-]
  APOE (112312825): apolipoprotein E [K04524]
  INSR (112296365): insulin receptor isoform X1 [K04527; EC 2.7.10.1]
  SNCA (112317719): alpha-synuclein [K04528]
  APBB1 (112312786): amyloid beta A4 precursor protein-binding family B member 1 [K04529]
  NAE1 (112300836): NEDD8-activating enzyme E1 regulatory subunit [K04532]
  LRP1 (112319048): prolow-density lipoprotein receptor-related protein 1 [K04550]
  GRM5 (112316028): LOW QUALITY PROTEIN: metabotropic glutamate receptor 5 [K04604]
  112300359: guanine nucleotide-binding protein G(q) subunit alpha [K04634]
  BID (112310499): BH3-interacting domain death agonist [K04726]
  RELA (112317202): transcription factor p65 [K04735]
  112314270: caspase-12-like [K04741; EC 3.4.22.-]
  112306123: nicotinic acetylcholine receptor alpha-7 [K04809]
  CACNA1C (112309331): voltage-dependent L-type calcium channel subunit alpha-1C isoform X1 [K04850]
  CACNA1D (112301160): voltage-dependent L-type calcium channel subunit alpha-1D isoform X1 [K04851]
  CACNA1F (112322357): voltage-dependent L-type calcium channel subunit alpha-1F [K04853]
  CACNA1S (112318756): voltage-dependent L-type calcium channel subunit alpha-1S [K04857]
  ITPR1 (112309625): inositol 1,4,5-trisphosphate receptor type 1 [K04958]
  ITPR2 (112318382): LOW QUALITY PROTEIN: inositol 1,4,5-trisphosphate receptor type 2 [K04959]
  ITPR3 (112302101): inositol 1,4,5-trisphosphate receptor type 3 [K04960]
  RYR3 (112311484): ryanodine receptor 3 isoform X1 [K04963]
  GRIN1 (112306277): glutamate receptor ionotropic, NMDA 1 isoform X1 [K05208]
  GRIN2A (112314932): glutamate receptor ionotropic, NMDA 2A isoform X1 [K05209]
  GRIN2B (112318404): glutamate receptor ionotropic, NMDA 2B [K05210]
  GRIN2C (112298903): LOW QUALITY PROTEIN: glutamate receptor ionotropic, NMDA 2C [K05211]
  GRIN2D (112310074): glutamate receptor ionotropic, NMDA 2D [K05212]
  IL6 (112306851): interleukin-6 [K05405]
  CSF1 (112313968): macrophage colony-stimulating factor 1 [K05453]
  ATP2A1 (112304763): sarcoplasmic/endoplasmic reticulum calcium ATPase 1 [K05853; EC 7.2.2.10]
  ATP2A3 (112308396): sarcoplasmic/endoplasmic reticulum calcium ATPase 3 isoform X1 [K05853; EC 7.2.2.10]
  ATP2A2 (112310624): sarcoplasmic/endoplasmic reticulum calcium ATPase 2 [K05853; EC 7.2.2.10]
  PLCB4 (112304122): 1-phosphatidylinositol 4,5-bisphosphate phosphodiesterase beta-4 isoform X1 [K05858; EC 3.1.4.11]
  PLCB1 (112304255): 1-phosphatidylinositol 4,5-bisphosphate phosphodiesterase beta-1 isoform X1 [K05858; EC 3.1.4.11]
  PLCB2 (112311437): 1-phosphatidylinositol 4,5-bisphosphate phosphodiesterase beta-2 isoform X1 [K05858; EC 3.1.4.11]
  PLCB3 (112317151): 1-phosphatidylinositol 4,5-bisphosphate phosphodiesterase beta-3 [K05858; EC 3.1.4.11]
  VDAC1 (112318103): voltage-dependent anion-selective channel protein 1 [K05862]
  112301943: ADP/ATP translocase 3-like [K05863]
  SLC25A4 (112306713): ADP/ATP translocase 1 [K05863]
  SLC25A5 (112310580): ADP/ATP translocase 2 [K05863]
  SLC25A31 (112312642): ADP/ATP translocase 4 [K05863]
  SLC25A6 (112313387): ADP/ATP translocase 3 [K05863]
  PPID (112312337): peptidyl-prolyl cis-trans isomerase D [K05864; EC 5.2.1.8]
  ADAM17 (112297707): disintegrin and metalloproteinase domain-containing protein 17 [K06059; EC 3.4.24.86]
  PSENEN (112320134): presenilin enhancer 2 [K06170]
  NCSTN (112317793): nicastrin [K06171]
  APH1B (112311176): gamma-secretase subunit APH-1 [K06172]
  APH1A (112313564): gamma-secretase subunit APH-1 [K06172]
  PPP3R1 (112297858): calcineurin subunit B type 1 [K06268]
  PPP3R2 (112304508): calcineurin subunit B type 2 [K06268]
  ADRM1 (112303932): proteasomal ubiquitin receptor ADRM1 [K06691]
  PSMD9 (112310800): 26S proteasome non-ATPase regulatory subunit 9 [K06693]
  ADAM10 (112311976): disintegrin and metalloproteinase domain-containing protein 10 isoform X1 [K06704; EC 3.4.24.81]
  IRS2 (112321408): insulin receptor substrate 2 [K07187]
  MTOR (112299108): serine/threonine-protein kinase mTOR isoform X1 [K07203; EC 2.7.11.1]
  IKBKB (112321547): inhibitor of nuclear factor kappa-B kinase subunit beta isoform X1 [K07209; EC 2.7.11.10]
  IKBKG (112296261): NF-kappa-B essential modulator isoform X1 [K07210]
  112301743: tubulin alpha-3 chain-like [K07374]
  112301806: tubulin alpha-3 chain [K07374]
  TUBA4A (112307747): tubulin alpha-4A chain [K07374]
  112307926: tubulin alpha-1D chain-like [K07374]
  TUBA8 (112311601): tubulin alpha-8 chain [K07374]
  112318375: tubulin alpha-1C chain [K07374]
  112318638: tubulin alpha-1A chain [K07374]
  TUBA1B (112318639): tubulin alpha-1B chain [K07374]
  TUBAL3 (112321272): tubulin alpha chain-like 3 [K07374]
  TUBB3 (112296747): LOW QUALITY PROTEIN: tubulin beta-3 chain [K07375]
  TUBB2B (112297548): tubulin beta-2B chain [K07375]
  TUBB2A (112297549): tubulin beta-2A chain [K07375]
  TUBB (112302104): tubulin beta chain [K07375]
  TUBB1 (112303881): tubulin beta-1 chain [K07375]
  TUBB4B (112306332): tubulin beta-4B chain [K07375]
  TUBB4A (112312455): tubulin beta-4A chain [K07375]
  TUBB6 (112322846): tubulin beta-6 chain [K07375]
  BACE2 (112305990): beta-secretase 2 [K07747; EC 3.4.23.45]
  112304041: GTPase KRas [K07827]
  KRAS (112318275): LOW QUALITY PROTEIN: GTPase KRas [K07827]
  NRAS (112313707): GTPase NRas [K07828]
  NOX1 (112321337): NADPH oxidase 1 [K08008]
  ULK2 (112308452): serine/threonine-protein kinase ULK2 isoform X1 [K08269; EC 2.7.11.1]
  ATG13 (112303238): autophagy-related protein 13 isoform X1 [K08331]
  PIK3R4 (112309598): phosphoinositide 3-kinase regulatory subunit 4 [K08333; EC 2.7.11.1]
  BECN1 (112298578): beclin-1 [K08334]
  BECN2 (112318767): beclin-2 [K08334]
  HSD17B10 (112322468): 3-hydroxyacyl-CoA dehydrogenase type-2 [K08683; EC 1.1.1.35, 1.1.1.178]
  CYCS (112306993): cytochrome c [K08738]
  112320658: cytochrome c [K08738]
  112322221: cytochrome c [K08738]
  ARAF (112322484): serine/threonine-protein kinase A-Raf [K08845; EC 2.7.11.1]
  ERN1 (112316288): serine/threonine-protein kinase/endoribonuclease IRE1 isoform X1 [K08852; EC 2.7.11.1, 3.1.26.-]
  EIF2AK3 (112297566): eukaryotic translation initiation factor 2-alpha kinase 3 isoform X1 [K08860; EC 2.7.11.1]
  112310549: casein kinase I-like [K08957; EC 2.7.11.1]
  112315334: LOW QUALITY PROTEIN: casein kinase I-like [K08957; EC 2.7.11.1]
  CSNK1A1 (112319746): casein kinase I isoform X1 [K08957; EC 2.7.11.1]
  CSNK1E (112321706): casein kinase I isoform X1 [K08960; EC 2.7.11.1]
  XBP1 (112310648): X box-binding protein 1 [K09027]
  ATF6 (112322369): cyclic AMP-dependent transcription factor ATF-6 alpha [K09054]
  PPIF (112305493): peptidyl-prolyl cis-trans isomerase F, mitochondrial [K09565; EC 5.2.1.8]
  KIF5C (112313129): kinesin heavy chain [K10396; EC 5.6.1.3]
  KIF5B (112317665): kinesin-1 heavy chain [K10396; EC 5.6.1.3]
  KIF5A (112319077): kinesin heavy chain isoform X1 [K10396; EC 5.6.1.3]
  KLC4 (112302291): kinesin light chain 4 isoform X1 [K10407]
  KLC1 (112311242): kinesin light chain 1 [K10407]
  KLC3 (112312892): kinesin light chain 3 [K10407]
  KLC2 (112317086): kinesin light chain 2 [K10407]
  SEM1 (112305530): LOW QUALITY PROTEIN: 26S proteasome complex subunit SEM1 [K10881]
  NDUFB11 (112322448): NADH dehydrogenase [ubiquinone] 1 beta subcomplex subunit 11, mitochondrial [K11351]
  NDUFA12 (112321926): NADH dehydrogenase [ubiquinone] 1 alpha subcomplex subunit 12 [K11352]
  NDUFA13 (112305228): NADH dehydrogenase [ubiquinone] 1 alpha subcomplex subunit 13 [K11353]
  CDK5R1 (112308869): cyclin-dependent kinase 5 activator 1 [K11716]
  PTGS2 (112296707): prostaglandin G/H synthase 2 [K11987; EC 1.14.99.1]
  NOS1 (112310614): nitric oxide synthase, brain isoform X1 [K13240; EC 1.14.13.39]
  NOS2 (112308600): nitric oxide synthase, inducible [K13241; EC 1.14.13.39]
  112296489: zinc transporter ZIP2-like isoform X1 [K14709]
  SLC39A2 (112311945): zinc transporter ZIP2 [K14709]
  SLC39A3 (112312412): zinc transporter ZIP3 [K14709]
  SLC39A1 (112316365): zinc transporter ZIP1 isoform X1 [K14709]
  SLC39A4 (112315629): zinc transporter ZIP4 [K14710]
  SLC39A5 (112319108): zinc transporter ZIP5 isoform X1 [K14711]
  SLC39A6 (112322954): zinc transporter ZIP6 isoform X1 [K14712]
  SLC39A7 (112302170): zinc transporter SLC39A7 [K14713]
  SLC39A8 (112317859): zinc transporter ZIP8 [K14714]
  112296303: LOW QUALITY PROTEIN: zinc transporter ZIP9-like [K14715]
  SLC39A9 (112311456): zinc transporter ZIP9 [K14715]
  SLC39A10 (112308021): zinc transporter ZIP10 [K14716]
  SLC39A11 (112316547): zinc transporter ZIP11 [K14717]
  SLC39A12 (112318613): zinc transporter ZIP12 isoform X1 [K14718]
  SLC39A13 (112303448): zinc transporter ZIP13 isoform X1 [K14719]
  SLC39A14 (112304948): zinc transporter ZIP14 isoform X1 [K14720]
  112303041: voltage-dependent anion channel protein 2 [K15040]
  VDAC2 (112305359): LOW QUALITY PROTEIN: voltage-dependent anion-selective channel protein 2 [K15040]
  VDAC3 (112321447): voltage-dependent anion-selective channel protein 3 [K15041]
  IRS1 (112307950): insulin receptor substrate 1 [K16172]
  EIF2AK2 (112298045): interferon-induced, double-stranded RNA-activated protein kinase [K16195; EC 2.7.11.1]
  IRS4 (112296869): LOW QUALITY PROTEIN: insulin receptor substrate 4 [K17446]
  RB1CC1 (112320833): RB1-inducible coiled-coil protein 1 isoform X1 [K17589]
  ATG14 (112311368): beclin 1-associated autophagy-related key regulator [K17889]
  ATG2B (112311845): autophagy-related protein 2 homolog B [K17906]
  ATG2A (112317076): autophagy-related protein 2 homolog A isoform X1 [K17906]
  WIPI1 (112316590): WD repeat domain phosphoinositide-interacting protein 1 [K17908]
  WIPI2 (112319592): WD repeat domain phosphoinositide-interacting protein 2 [K17908]
  AMBRA1 (112303248): activating molecule in BECN1-regulated autophagy protein 1 isoform X1 [K17985]
  AGER (112302184): advanced glycosylation end product-specific receptor [K19722]
  ATG101 (112318619): autophagy-related protein 101 [K19730]
  RTN4 (112297917): reticulon-4 [K20720]
  RTN3 (112317049): reticulon-3 [K20723]
  MCU (112305450): calcium uniporter protein, mitochondrial [K20858]
  NRBF2 (112305448): nuclear receptor-binding factor 2 isoform X1 [K21246]
  ULK1 (112310681): serine/threonine-protein kinase ULK1 [K21357; EC 2.7.11.1]
  SLC11A2 (112318244): natural resistance-associated macrophage protein 2 [K21398]
  CYBB (112307613): cytochrome b-245 heavy chain [K21421; EC 1.-.-.-]
  NOX4 (112315968): NADPH oxidase 4 isoform X1 [K21423; EC 1.6.3.-]
